D-alanine biosynthesis in Planococcus halocryophilus

Class: Amino-acid biosynthesis. Proteins placed by automatic annotation (unreviewed entries).

Sub-pathway: D-alanine from L-alanine
Step 1 of 1: alanine racemase (EC 5.1.1.1). Genes: BBI08_15170 (A0A1C7DV69)
  L-alanine = D-alanine [RHEA:20249]
